MapMan bin: Protein homeostasis > protein quality control > cytosolic  Hsp70 chaperone system
Species: Oryza sativa Kitaake
Database: MapMan bin assignment (PLAZA 5.0)
Identifier: 19.1.5
Parent bin: Protein homeostasis > protein quality control
Child terms with annotated genes: Protein homeostasis > protein quality control > cytosolic  Hsp70 chaperone system > chaperone (Hsp70) (7); Protein homeostasis > protein quality control > cytosolic  Hsp70 chaperone system > co-chaperone (Hsp40) (16); Protein homeostasis > protein quality control > cytosolic  Hsp70 chaperone system > nucleotide exchange factor (FES1) (2); Protein homeostasis > protein quality control > cytosolic  Hsp70 chaperone system > nucleotide exchange factor (BAG) (5)

Protein homeostasis > protein quality control > cytosolic  Hsp70 chaperone system > chaperone (Hsp70) (7):
OsKitaake03g091300 OsKitaake03g394000 OsKitaake03g129500 OsKitaake11g242400 OsKitaake01g394300 OsKitaake03g128800 OsKitaake05g187200

Protein homeostasis > protein quality control > cytosolic  Hsp70 chaperone system > co-chaperone (Hsp40) (16):
- OsKitaake01g098300
- OsKitaake01g293800
- OsKitaake02g023600
- OsKitaake02g138000
- OsKitaake02g206800
- OsKitaake02g273800
- OsKitaake03g272300
- OsKitaake03g367000
- OsKitaake04g216000
- OsKitaake05g020800
- OsKitaake05g246700
- OsKitaake05g262500
- OsKitaake08g040800
- OsKitaake08g134900
- OsKitaake08g217500
- OsKitaake09g150200

Protein homeostasis > protein quality control > cytosolic  Hsp70 chaperone system > nucleotide exchange factor (FES1) (2):
- OsKitaake03g395300
- OsKitaake03g125900

Protein homeostasis > protein quality control > cytosolic  Hsp70 chaperone system > nucleotide exchange factor (BAG) (5):
OsKitaake09g170400, OsKitaake01g388100, OsKitaake08g238000, OsKitaake04g264800, OsKitaake06g016600
